A KEGG organism pathway
Organism: Malaciobacter marinus (Prokaryotes > Bacteria > Campylobacterota > Malaciobacter)
Derived from the reference map by orthology, which does not show that the pathway is active here.

Reactions
- L-Aspartate => 4-Phospho-L-aspartate. ATP + L-Aspartate <=> ADP + 4-Phospho-L-aspartate (R00480, EC 2.7.2.4). Catalysed by aspartate kinase: lysC (AMRN_1383), AMRN_1580.
- Sulfate => Adenylyl sulfate. ATP + Sulfate <=> Diphosphate + Adenylyl sulfate (R00529, EC 2.7.7.4). Catalysed by sulfate adenylyltransferase subunit 1: cysN (AMRN_2796); sulfate adenylyltransferase subunit 2: cysD (AMRN_2795).
- Pyruvate + L-Aspartate 4-semialdehyde => (2S,4S)-4-Hydroxy-2,3,4,5-tetrahydrodipicolinate. L-Aspartate 4-semialdehyde + Pyruvate <=> (2S,4S)-4-Hydroxy-2,3,4,5-tetrahydrodipicolinate + H2O (R10147, EC 4.3.3.7). Catalysed by 4-hydroxy-tetrahydrodipicolinate synthase: dapA (AMRN_1808).
- (2S,4S)-4-Hydroxy-2,3,4,5-tetrahydrodipicolinate => 2,3,4,5-Tetrahydrodipicolinate. 2,3,4,5-Tetrahydrodipicolinate + NAD+ + H2O <=> (2S,4S)-4-Hydroxy-2,3,4,5-tetrahydrodipicolinate + NADH + H+ (R04198, EC 1.17.1.8). Catalysed by 4-hydroxy-tetrahydrodipicolinate reductase: dapB (AMRN_0324).
- (2S,4S)-4-Hydroxy-2,3,4,5-tetrahydrodipicolinate => 2,3,4,5-Tetrahydrodipicolinate. 2,3,4,5-Tetrahydrodipicolinate + NADP+ + H2O <=> (2S,4S)-4-Hydroxy-2,3,4,5-tetrahydrodipicolinate + NADPH + H+ (R04199, EC 1.17.1.8). Catalysed by 4-hydroxy-tetrahydrodipicolinate reductase: dapB.

Other genes on the map
- asd (AMRN_1898): aspartate-semialdehyde dehydrogenase [K00133; EC 1.2.1.11]

The pathway described above: Monobactam biosynthesis - Malaciobacter marinus
KEGG pathway amar00261
Class: Metabolism > Biosynthesis of other secondary metabolites

Monobactams are beta-lactam antibiotics containing a monocyclic beta-lactam nucleus, which is structurally different from penicillin and cephalosporin core structures with another fused ring. This diagram shows biosynthesis of nocardicin A, a naturally occurring monobactam, via the pentapeptide formed by condensation of L-4-hydroxyphenylglycine (L-pHPG), L-arginine and L-serine. Other naturally occurring monobactams are also shown but the biosynthetic pathway is not yet fully characterized. Sulfazecin and other 3-aminomonobactamic acid derivatives are derived from serine or threonine, and tabtoxinine-beta-lactam is a phytotoxin. Aztreonam, a synthetic monobactam originally isolated as SQ 26,180 from Chromobacterium violaceum, is the first clinically used monobactam.
